# Two-component system - Flavobacterium panici
KEGG pathway fpb02020
Organism: Flavobacterium panici (Prokaryotes > Bacteria > Bacteroidota > Flavobacterium)
Genes are placed on KEGG's reference pathway by orthology. The organism may not use every step.
Class: Environmental Information Processing > Signal transduction

[Interactions and regulation (reference wiring, genes placed by orthology)]
  Orthophosphate is linked to NLJ00_15635 [phoR]/NLJ00_24485 [phoR]/NLJ00_03135 [phoR] (relation type not given).
  NLJ00_15635 [phoR]/NLJ00_24485 [phoR]/NLJ00_03135 [phoR] activates NLJ00_03140 [phoB1] by phosphorylation.
  NLJ00_03140 [phoB1] induces expression of NLJ00_19590 [ALP].
  Potassium cation activates NLJ00_10735 [kdpD].

[Genes]
  NLJ00_15635: HAMP domain-containing histidine kinase [K07636; EC 2.7.13.3]
  NLJ00_24485: HAMP domain-containing histidine kinase [K07636; EC 2.7.13.3]
  NLJ00_03135: ATP-binding protein [K07636; EC 2.7.13.3]
  NLJ00_03140: response regulator transcription factor [K07658]
  NLJ00_19590: alkaline phosphatase [K01077; EC 3.1.3.1]
  NLJ00_10735: universal stress protein [K07646; EC 2.7.13.3]
  kdpA (NLJ00_10755): potassium-transporting ATPase subunit KdpA [K01546]
  kdpB (NLJ00_10750): potassium-transporting ATPase subunit KdpB [K01547; EC 7.2.2.6]
  NLJ00_10745: K(+)-transporting ATPase subunit C [K01548]
  NLJ00_24150: COX15/CtaA family protein [K02259; EC 1.17.99.9]
  dnaA (NLJ00_00005): chromosomal replication initiator protein DnaA [K02313]
  NLJ00_22185: M15 family metallopeptidase [K08641; EC 3.4.13.22]
  NLJ00_08430: HAMP domain-containing histidine kinase [K13532; EC 2.7.13.3]
  NLJ00_22550: response regulator transcription factor [K07684]
  NLJ00_12620: glutamine synthetase beta-grasp domain-containing protein [K01915; EC 6.3.1.2]
  NLJ00_12625: glutamine synthetase III [K01915; EC 6.3.1.2]
  NLJ00_03495: sigma-54 dependent transcriptional regulator [K07713]
  NLJ00_16335: acetyl-CoA C-acetyltransferase [K00626; EC 2.3.1.9]
  NLJ00_22470: acetyl-CoA C-acyltransferase [K00626; EC 2.3.1.9]
  NLJ00_21750: cation:dicarboxylase symporter family transporter [K11103]
  rpoN (NLJ00_03320): RNA polymerase factor sigma-54 [K03092]
  NLJ00_16200: protein-glutamate O-methyltransferase CheR [K00575; EC 2.1.1.80]
  NLJ00_16205: chemotaxis protein CheB [K03412; EC 3.1.1.61, 3.5.1.44]
  NLJ00_16495: ATP-binding protein [K11354; EC 2.7.13.3]
  NLJ00_05135: c-type cytochrome [K08738]
  ccoN (NLJ00_13555): cytochrome-c oxidase, cbb3-type subunit I [K15862; EC 7.1.1.9]
  NLJ00_13560: CcoQ/FixQ family Cbb3-type cytochrome c oxidase assembly chaperone [K00407]
  NLJ00_13565: c-type cytochrome [K00406]
  NLJ00_24015: cytochrome ubiquinol oxidase subunit I [K00425; EC 7.1.1.7]
  cydB (NLJ00_24010): cytochrome d ubiquinol oxidase subunit II [K00426; EC 7.1.1.7]
  NLJ00_06710: TolC family protein [K12340]
  NLJ00_08830: TolC family protein [K12340]
  NLJ00_07120: TolC family protein [K12340]
  NLJ00_17985: TolC family protein [K12340]
  NLJ00_21065: TolC family protein [K12340]
  NLJ00_02055: polysaccharide biosynthesis/export family protein [K01991]
  NLJ00_22255: polysaccharide biosynthesis/export family protein [K01991]
  NLJ00_00010: low molecular weight phosphotyrosine protein phosphatase [K25307; EC 3.1.3.48]
  NLJ00_02050: polysaccharide biosynthesis tyrosine autokinase [K16692; EC 2.7.10.3]
  wecB (NLJ00_01970): UDP-N-acetylglucosamine 2-epimerase (non-hydrolyzing) [K01791; EC 5.1.3.14]
  NLJ00_20285: pectinesterase family protein [K01051; EC 3.1.1.11]
  pelA (NLJ00_20900): pectate lyase [K01051; EC 3.1.1.11]
  NLJ00_24380: glycoside hydrolase family 5 protein [K01179; EC 3.2.1.4]
  NLJ00_04230: cellulase family glycosylhydrolase [K01179; EC 3.2.1.4]
  NLJ00_21565: RNA polymerase sigma-70 factor [K23514]
  NLJ00_19610: RNA polymerase sigma-70 factor [K23514]
  NLJ00_14405: RNA polymerase sigma-70 factor [K23514]
  NLJ00_06485: RNA polymerase sigma-70 factor [K23514]
  NLJ00_19580: sigma-70 family RNA polymerase sigma factor [K23514]
  NLJ00_20590: RNA polymerase sigma-70 factor [K23514]
  NLJ00_16555: sigma-70 family RNA polymerase sigma factor [K23514]
  NLJ00_01045: FecR domain-containing protein [K07165]
  NLJ00_18225: FecR family protein [K07165]
  NLJ00_19605: FecR domain-containing protein [K07165]
